Isoleucine, leucine, valine biosynthesis in Glaciihabitans INWT7

Genome GCF_014217685.1 (Actinomycetota); 10 of 11 orthologous groups present.

- IlvA, Threonine deaminase (COG1171; EC 4.3.1.19): F1C58_RS12275 (WP_185201376.1, 412 aa)
  L-threonine = 2-oxobutanoate + NH4(+)
- IlvB, Acetolactate synthase large subunit (COG0028; EC 2.2.1.6): F1C58_RS03415 (WP_304599275.1, 641 aa)
  2 pyruvate + H(+) = (2S)-2-acetolactate + CO2
- IlvH, Acetolactate synthase small subunit (COG0440; EC 2.2.1.6): F1C58_RS03420 (WP_255461241.1, 168 aa)
  2 pyruvate + H(+) = (2S)-2-acetolactate + CO2
- IlvC, Ketol-acid reductoisomerase (COG0059; EC 1.1.1.86): F1C58_RS03425 (WP_185202617.1, 341 aa)
  (1) (2R)-2,3-dihydroxy-3-methylbutanoate + NADP(+) = (2S)-2-acetolactate + NADPH + H(+). (2) (2R,3R)-2,3-dihydroxy-3-methylpentanoate + NADP(+) = (S)-2-ethyl-2-hydroxy-3-oxobutanoate + NADPH + H(+)
- IlvD, Dihydroxyacid dehydratase (COG0129; EC 4.2.1.9): F1C58_RS03410 (WP_185202614.1, 565 aa)
  (2R)-2,3-dihydroxy-3-methylbutanoate = 3-methyl-2-oxobutanoate + H2O
- LeuA, Isopropylmalate synthase (COG0119; EC 2.3.3.13): F1C58_RS09135 (WP_185200822.1, 586 aa)
  3-methyl-2-oxobutanoate + acetyl-CoA + H2O = (2S)-2-isopropylmalate + CoA + H(+)
- LeuC, 3-isopropylmalate dehydratase large subunit (COG0065; EC 4.2.1.33): F1C58_RS11410 (WP_185201226.1, 496 aa)
  (2R,3S)-3-isopropylmalate = (2S)-2-isopropylmalate
- LeuD, 3-isopropylmalate dehydratase small subunit (COG0066; EC 4.2.1.33): F1C58_RS11405 (WP_185201225.1, 208 aa)
  (2R,3S)-3-isopropylmalate = (2S)-2-isopropylmalate
- IlvE, Branched-chain amino acid aminotransferase (COG0115; EC 2.6.1.42): F1C58_RS03735 (WP_185202712.1, 377 aa), F1C58_RS05930 (WP_185203405.1, 296 aa), F1C58_RS09285 (WP_185200846.1, 258 aa)
  L-leucine + 2-oxoglutarate = 4-methyl-2-oxopentanoate + L-glutamate
- AspB, Alanine aminotransferase (COG0436; EC 2.6.1.2): F1C58_RS04560 (WP_185202966.1, 398 aa), F1C58_RS09245 (WP_185200839.1, 379 aa), F1C58_RS11960 (WP_185201320.1, 369 aa)
  L-alanine + 2-oxoglutarate = pyruvate + L-glutamate
Not found in this genome: TyrB (COG1448)
